# Protein translocation > nucleus > nucleocytoplasmic transport > nuclear pore complex (NPC) > outer ring > scaffold nucleoporin (NUP75/85)

Organism: Allium sativum
Source: MapMan bin assignment (PLAZA 5.0)

Genes assigned to this bin (1):
- Asa0G00175

Identifier: 23.5.1.1.1.5
Parent bin: Protein translocation > nucleus > nucleocytoplasmic transport > nuclear pore complex (NPC) > outer ring
